Organism: Pisum sativum

Inferred computationally, by protein orthology, from the curated rice pathway; names of forms and residue numbers follow that pathway's proteins.

Steps in order:

1. ent-copalyl diphosphate synthase
Inputs: geranylgeranyl diphosphate
Outputs: ent-copalyl diphosphate
Takes place in: plastid stroma
Catalyst: Homologues of ent-kaurene synthase [chloroplast], ent-copalyl diphosphate synthase activity (EC 5.5.1.13)
Where:
  geranylgeranyl diphosphate = 2-trans,6-trans,10-trans-geranylgeranyl diphosphate
  ent-copalyl diphosphate = 5beta,9alpha,10alpha-labda-8(20),13-dien-15-yl diphosphate
  Homologues of ent-kaurene synthase = any of Psat3g199080, Psat0s4437g0080
Leads to: step 2

2. Ent-kaurene synthase
Inputs: ent-copalyl diphosphate [plastid stroma]
Outputs: PPi [chloroplast] + ent-kaur-16-ene [plastid stroma]
Catalyst: Psat1g015080 [chloroplast], ent-kaurene synthase activity (EC 4.2.3.19)
Where:
  ent-kaur-16-ene = ent-kaurene

Members (3): Psat0s4437g0080, Psat1g015080, Psat3g199080

These steps make up the pathway: Ent-kaurene biosynthesis
Plant Reactome R-PSA-1119348; GO: ent-kaurene biosynthetic process (GO:0033332)

Parent pathway: Secondary metabolism